MapMan bin: Lipid metabolism > lipid trafficking > endoplasmic reticulum-plastid lipid transfer > TGD lipid importer complex > permease component TGD1
Species: Davidia involucrata
Database: MapMan bin assignment (PLAZA 5.0)
Identifier: 5.8.2.2.1
Parent bin: Lipid metabolism > lipid trafficking > endoplasmic reticulum-plastid lipid transfer > TGD lipid importer complex

Genes assigned to this bin (1):
- Dinv27163
